Protein lipoylation via endogenous pathway in Streptomyces alboflavus

Class: Protein modification. Proteins placed by automatic annotation (unreviewed entries).

Sub-pathway: protein N(6)-(lipoyl)lysine from octanoyl-[acyl-carrier-protein]
Step 1 of 2: lipoyl(octanoyl) transferase (EC 2.3.1.181). Genes: lipB (SMD44_02402, A0A1Z1W9A0)
  octanoyl-[ACP] + L-lysyl-[protein] = N(6)-octanoyl-L-lysyl-[protein] + holo-[ACP] + H(+) [RHEA:17665]
Step 2 of 2: lipoyl synthase (EC 2.8.1.8). Genes: lipA (SMD44_02403, A0A1Z1W9D2)
  [[Fe-S] cluster scaffold protein carrying a second [4Fe-4S](2+) cluster] + N(6)-octanoyl-L-lysyl-[protein] + 2 oxidized [2Fe-2S]-[ferredoxin] + 2 S-adenosyl-L-methionine + 4 H(+) = [[Fe-S] cluster scaffold protein] + N(6)-[(R)-dihydrolipoyl]-L-lysyl-[protein] + 4 Fe(3+) + 2 hydrogen sulfide + 2 5'-deoxyadenosine + 2 L-methionine + 2 reduced [2Fe-2S]-[ferredoxin] [RHEA:16585]
